Pathway: Fructose and mannose metabolism - Actinidia eriantha (wild kiwifruit)
KEGG pathway aew00051
Organism: Actinidia eriantha (wild kiwifruit) (Eukaryotes > Plants > Eudicots > Actinidiaceae)
The steps and any description are KEGG's general ones. This genome's genes are matched to them by orthology.
Class: Metabolism > Carbohydrate metabolism

GDP-Man biosynthesis, Man => GDP-Man (module M01015, complete in this genome):
Step 1: D-Mannose => D-Mannose 6-phosphate. ATP + D-Mannose <=> ADP + D-Mannose 6-phosphate (R01326, EC 2.7.1.1). Catalysed by hexokinase: HXK1 (130757332), 130758902, 130761442, 130767172, HKL3 (130768409), 130770130, 130776056, 130784350, 130784463, 130788801.
Step 2: D-Mannose 6-phosphate <=> D-Mannose 1-phosphate (R01818, EC 5.4.2.8). Catalysed by phosphomannomutase: PMM (130782376), 130782517.
Step 3: D-Mannose 1-phosphate => GDP-mannose. GTP + D-Mannose 1-phosphate <=> Diphosphate + GDP-mannose (R00885, EC 2.7.7.13). Catalysed by mannose-1-phosphate guanylyltransferase: 130754582, 130762955, 130763260, 130763749, 130769313, 130776974, 130793371.

GDP-L-Fuc biosynthesis, GDP-Man => GDP-L-Fuc (module M01016, complete in this genome):
Step 1: GDP-mannose => GDP-4-dehydro-6-deoxy-D-mannose. GDP-mannose <=> GDP-4-dehydro-6-deoxy-D-mannose + H2O (R00888, EC 4.2.1.47). Catalysed by GDPmannose 4,6-dehydratase: 130758295, 130777693, 130777728.
Step 2: GDP-4-dehydro-6-deoxy-D-mannose => GDP-L-fucose. GDP-L-fucose + NADP+ <=> GDP-4-dehydro-6-deoxy-D-mannose + NADPH + H+ (R05692, EC 1.1.1.271). Catalysed by GDP-L-fucose synthase: 130753616.

Further reactions:
  D-Fructose 6-phosphate <=> D-Mannose 6-phosphate. D-Mannose 6-phosphate <=> D-Fructose 6-phosphate (R00772, EC 5.3.1.8). Catalysed by mannose-6-phosphate isomerase: 130752552, 130769139, 130773986.
  D-Fructose => D-Fructose 6-phosphate. ATP + D-Fructose <=> ADP + D-Fructose 6-phosphate (R00760, EC 2.7.1.1, 2.7.1.4). Catalysed by hexokinase: HXK1, 130758902, 130761442, 130767172, HKL3, 130770130, 130776056, 130784350, 130784463, 130788801; fructokinase: 130760797, 130764074, 130764580, 130773932, 130776289, 130776414, 130784506, 130788518, 130791724.
  D-Fructose 6-phosphate => D-Fructose 1,6-bisphosphate. ATP + D-Fructose 6-phosphate <=> ADP + D-Fructose 1,6-bisphosphate (R00756, EC 2.7.1.11). Catalysed by 6-phosphofructokinase 1: PFK2 (130753745), 130765835, 130767083, PFK4 (130769375), 130778191, 130781294, 130784367, 130785212, 130788282.
  D-Fructose 1,6-bisphosphate => D-Fructose 6-phosphate. D-Fructose 1,6-bisphosphate + H2O <=> D-Fructose 6-phosphate + Orthophosphate (R00762, EC 3.1.3.11). Catalysed by fructose-1,6-bisphosphatase I: 130754283, 130764038, 130776259, 130776536, 130779768, 130783187, 130787045, 130794309.
  D-Fructose 6-phosphate <=> D-Fructose 1,6-bisphosphate. Diphosphate + D-Fructose 6-phosphate <=> Orthophosphate + D-Fructose 1,6-bisphosphate (R00764, EC 2.7.1.90). Catalysed by diphosphate-dependent phosphofructokinase: 130750836, 130775968, 130783896, 130783970, 130786871.
  D-Fructose 1,6-bisphosphate <=> D-Glyceraldehyde 3-phosphate. D-Fructose 1,6-bisphosphate <=> Glycerone phosphate + D-Glyceraldehyde 3-phosphate (R01068, EC 4.1.2.13). Catalysed by fructose-bisphosphate aldolase, class I: 130762001, 130765216, 130772558, 130774665, 130779902, 130779908, 130783864, 130785107, 130788814, 130790807, 130792239, FBA6 (130795467).
  D-Glyceraldehyde 3-phosphate <=> Glycerone phosphate (R01015, EC 5.3.1.1). Catalysed by triosephosphate isomerase (TIM): 130763718, 130769727, 130770412, 130773533, 130774573, 130781327, 130792499, 130793443.
  beta-D-Fructose 2,6-bisphosphate => D-Fructose 6-phosphate. beta-D-Fructose 2,6-bisphosphate + H2O <=> D-Fructose 6-phosphate + Orthophosphate (R00763, EC 3.1.3.46). Catalysed by 6-phosphofructo-2-kinase / fructose-2,6-biphosphatase 3: 130770398, 130795268.
  D-Fructose 1-phosphate <=> Glycerone phosphate + D-Glyceraldehyde (R02568, EC 4.1.2.13). Catalysed by fructose-bisphosphate aldolase, class I: 130762001, 130765216, 130772558, 130774665, 130779902, 130779908, 130783864, 130785107, 130788814, 130790807, 130792239, FBA6.
  beta-D-Fructose 2,6-bisphosphate => beta-D-Fructose 6-phosphate. beta-D-Fructose 2,6-bisphosphate + H2O <=> beta-D-Fructose 6-phosphate + Orthophosphate (R02731, EC 3.1.3.46). Catalysed by 6-phosphofructo-2-kinase / fructose-2,6-biphosphatase 3: 130770398, 130795268.
  1,4-beta-D-Mannan => D-Mannose. 1,4-beta-D-Mannan + (n-1) H2O <=> n D-Mannose (R01332, EC 3.2.1.78). Catalysed by mannan endo-1,4-beta-mannosidase: 130759007, 130763111, 130763958, 130783541, 130783802, 130785784, 130786423, 130786424, 130790695, MAN2 (130792273), 130795376.
  ADP-mannose => D-Mannose 1-phosphate. ADP-mannose + H2O <=> AMP + D-Mannose 1-phosphate (R02677, EC 3.6.1.21). Catalysed by ADP-sugar diphosphatase: NUDX14 (130753338).
  D-Sorbitol <=> D-Fructose. D-Sorbitol + NAD+ <=> D-Fructose + NADH + H+ (R00875, EC 1.1.1.14). Catalysed by L-iditol 2-dehydrogenase: 130759871, 130763336, 130791695, 130791700.
  alpha-D-Glucose <=> D-Fructose (R00878, EC 5.3.1.5). Catalysed by xylose isomerase: 130753664.

Modules complete in this genome:
  Ascorbate biosynthesis, plants, fructose-6P => ascorbate (M00114)
  GDP-L-Fuc biosynthesis, GDP-Man => GDP-L-Fuc (M01016)
  GDP-Man biosynthesis, Man => GDP-Man (M01015)
  GDP-Man biosynthesis, Fru-6P => GDP-Man (M01000)
